Mureine biosynthesis in Fontisphaera persica B-154

Genome GCF_024832785.1 (Verrucomicrobiota); 11 of 11 orthologous groups present.

- MurA, UDP-N-acetylglucosamine enolpyruvyl transferase (COG0766; EC 2.5.1.7): NXS98_RS12715 (WP_283848172.1, 430 aa)
- MurB, UDP-N-acetylmuramate dehydrogenase (COG0812; 1.3.1.98): NXS98_RS02830 (WP_283848115.1, 346 aa), NXS98_RS08945 (WP_283848148.1, 107 aa)
- MurC, UDP-N-acetylmuramate-alanine ligase (COG0773; EC 6.3.2.8): NXS98_RS09740 (WP_283844771.1, 516 aa), NXS98_RS15590 (WP_283845962.1, 464 aa)
- MurD, UDP-N-acetylmuramoylalanine-D-glutamate ligase (COG0771; EC 6.3.2.9): NXS98_RS09760 (WP_283844775.1, 481 aa)
- MurE, UDP-N-acetylmuramyl tripeptide synthase (COG0769; EC 6.3.2.13): NXS98_RS09780 (WP_283844779.1, 508 aa)
- MurF, UDP-N-acetylmuramyl pentapeptide synthase (COG0770; EC 6.3.2.10): NXS98_RS09775 (WP_283844778.1, 467 aa)
- Rfe, UDP-N-acetylmuramyl pentapeptide phosphotransferase/UDP-N-acetylglucosamine-1-phosphate transferase (COG0472; EC 2.7.8.13): NXS98_RS01150 (WP_283846621.1, 485 aa), NXS98_RS06800 (WP_283847727.1, 327 aa), NXS98_RS09765 (WP_283844776.1, 384 aa)
- MurG, UDP-N-acetylglucosamine:LPS N-acetylglucosamine transferase (COG0707; EC 2.4.1.227): NXS98_RS09745 (WP_283844772.1, 391 aa)
- MurI, Glutamate racemase (COG0796; EC 5.1.1.3): NXS98_RS03135 (WP_283847013.1, 275 aa)
- DdlA, D-alanine-D-alanine ligase (COG1181; EC 6.3.2.4): NXS98_RS09735 (WP_283844770.1, 311 aa)
- Alr, Alanine racemase (COG0787; EC 5.1.1.1): NXS98_RS02485 (WP_283846886.1, 380 aa)
